L-methionine biosynthesis via salvage pathway in Bombyx mandarina

Class: Amino-acid biosynthesis. Proteins placed by automatic annotation (unreviewed entries).

Sub-pathway: S-methyl-5-thio-alpha-D-ribose 1-phosphate from S-methyl-5'-thioadenosine (phosphorylase route)
Step 1 of 1: S-methyl-5'-thioadenosine phosphorylase (EC 2.4.2.28). Genes: LOC114243364 (A0A6J2JQS6)
  S-methyl-5'-thioadenosine + phosphate = 5-(methylsulfanyl)-alpha-D-ribose 1-phosphate + adenine [RHEA:11852]

Sub-pathway: L-methionine from S-methyl-5-thio-alpha-D-ribose 1-phosphate
Step 1 of 6: S-methyl-5-thioribose-1-phosphate isomerase (EC 5.3.1.23). Genes: LOC114239817 (A0A6J2J9P7)
  5-(methylsulfanyl)-alpha-D-ribose 1-phosphate = 5-(methylsulfanyl)-D-ribulose 1-phosphate [RHEA:19989]
Step 2 of 6: methylthioribulose 1-phosphate dehydratase (EC 4.2.1.109). Genes: LOC114241199 (A0A6J2JE66)
  5-(methylsulfanyl)-D-ribulose 1-phosphate = 5-methylsulfanyl-2,3-dioxopentyl phosphate + H2O [RHEA:15549]
Step 3 of 6: acireductone synthase (EC 3.1.3.77). Genes: LOC114247785 (A0A6J2K307)
  5-methylsulfanyl-2,3-dioxopentyl phosphate + H2O = 1,2-dihydroxy-5-(methylsulfanyl)pent-1-en-3-one + phosphate [RHEA:21700]
Step 5 of 6: acireductone dioxygenase (Ni(2+)-requiring) (EC 1.13.11.53); acireductone dioxygenase (Fe(2+)-requiring) (EC 1.13.11.54). Genes: LOC114247447 (A0A6J2K7G6)
  1,2-dihydroxy-5-(methylsulfanyl)pent-1-en-3-one + O2 = 3-(methylsulfanyl)propanoate + CO + formate + 2 H(+) [RHEA:14161]
  1,2-dihydroxy-5-(methylsulfanyl)pent-1-en-3-one + O2 = 4-methylsulfanyl-2-oxobutanoate + formate + 2 H(+) [RHEA:24504]
